MapMan bin: Protein modification > phosphorylation > CAMK protein kinase superfamily > SNF1-related protein kinase (SnRK3)
Species: Trifolium pratense
Database: MapMan bin assignment (PLAZA 5.0)
Identifier: 18.4.5.3
Parent bin: Protein modification > phosphorylation > CAMK protein kinase superfamily

Genes assigned to this bin (23):
TPR.G11312 TPR.G18495 TPR.G19163 TPR.G22477 TPR.G24410 TPR.G24691 TPR.G24971 TPR.G25286 TPR.G25729 TPR.G25758 TPR.G25762 TPR.G26487 TPR.G27051 TPR.G27340 TPR.G27342 TPR.G27794 TPR.G31227 TPR.G38915 TPR.G39185 TPR.G4367 TPR.G4448 TPR.G4954 TPR.G5296
